UDP-alpha-D-xylose biosynthesis in Maridesulfovibrio salexigens DSM 2638

Class: Nucleotide-sugar biosynthesis. Proteins placed by automatic annotation (unreviewed entries).

Other members. Genes: Desal_3777 (C6BUM8)
